UDP-N-acetyl-alpha-D-glucosamine biosynthesis in Atta cephalotes

Class: Nucleotide-sugar biosynthesis. Proteins placed by automatic annotation (unreviewed entries).

Sub-pathway: N-acetyl-alpha-D-glucosamine 1-phosphate from alpha-D-glucosamine 6-phosphate (route I)
Step 1 of 2: glucosamine-phosphate N-acetyltransferase (EC 2.3.1.4). Genes: 105621315 (A0A158NKW2)
  D-glucosamine 6-phosphate + acetyl-CoA = N-acetyl-D-glucosamine 6-phosphate + CoA + H(+) [RHEA:10292]
Step 2 of 2: phosphoacetylglucosamine mutase (EC 5.4.2.3). Genes: 105618246 (A0A158NCB9)
  N-acetyl-alpha-D-glucosamine 1-phosphate = N-acetyl-D-glucosamine 6-phosphate [RHEA:23804]

Not placed at a step:
Other members. Genes: 105625270 (A0A158NWU1)
